Pyridoxal 5'-phosphate salvage in Mycolicibacterium flavescens

Class: Cofactor metabolism. Proteins placed by automatic annotation (unreviewed entries).

Sub-pathway: pyridoxal 5'-phosphate from pyridoxine 5'-phosphate
Step 1 of 1: pyridoxal 5'-phosphate synthase (EC 1.4.3.5). Genes: pdxH (BHQ18_20770, A0A1E3RF94)
  pyridoxine 5'-phosphate + O2 = pyridoxal 5'-phosphate + H2O2 [RHEA:15149]
  pyridoxamine 5'-phosphate + O2 + H2O = pyridoxal 5'-phosphate + H2O2 + NH4(+) [RHEA:15817]
